Glycerophospholipid metabolism in Brevundimonas abyssalis TAR-001

Class: Membrane lipid metabolism. Proteins placed by automatic annotation (unreviewed entries).

Member: glycerol-3-phosphate dehydrogenase [NAD(P)(+)] (EC 1.1.1.94); glycerol-3-phosphate dehydrogenase (NAD(+)) (EC 1.1.1.8). Genes: gpsA (MBEBAB_2511, A0A8E0NDF7)
  sn-glycerol 3-phosphate + NAD(+) = dihydroxyacetone phosphate + NADH + H(+) [RHEA:11092]
  sn-glycerol 3-phosphate + NADP(+) = dihydroxyacetone phosphate + NADPH + H(+) [RHEA:11096]
